Organism: Rhodanobacter thiooxydans. Proteins placed by automatic annotation (unreviewed entries).

Sub-pathway: L-methionine from S-methyl-5-thio-alpha-D-ribose 1-phosphate
Step 1 of 6: S-methyl-5-thioribose-1-phosphate isomerase (EC 5.3.1.23). Genes: mtnA (RHOFW104T7_13250, A0A154QH11)
  5-(methylsulfanyl)-alpha-D-ribose 1-phosphate = 5-(methylsulfanyl)-D-ribulose 1-phosphate [RHEA:19989]
  5-deoxy-alpha-D-ribose 1-phosphate = 5-deoxy-D-ribulose 1-phosphate [RHEA:61296]
Step 2 of 6: methylthioribulose 1-phosphate dehydratase (EC 4.2.1.109). Genes: mtnB (RHOFW104T7_14940, A0A154QG61)
  5-(methylsulfanyl)-D-ribulose 1-phosphate = 5-methylsulfanyl-2,3-dioxopentyl phosphate + H2O [RHEA:15549]
Step 3 of 6: acireductone synthase (EC 3.1.3.77). Genes: mtnC (RHOFW104T7_14950, A0A154QG16)
  5-methylsulfanyl-2,3-dioxopentyl phosphate + H2O = 1,2-dihydroxy-5-(methylsulfanyl)pent-1-en-3-one + phosphate [RHEA:21700]
Step 5 of 6: acireductone dioxygenase (Fe(2+)-requiring) (EC 1.13.11.54); acireductone dioxygenase (Ni(2+)-requiring) (EC 1.13.11.53). Genes: mtnD (RHOFW104T7_14945, A0A154QGR7)
  1,2-dihydroxy-5-(methylsulfanyl)pent-1-en-3-one + O2 = 4-methylsulfanyl-2-oxobutanoate + formate + 2 H(+) [RHEA:24504]
  1,2-dihydroxy-5-(methylsulfanyl)pent-1-en-3-one + O2 = 3-(methylsulfanyl)propanoate + CO + formate + 2 H(+) [RHEA:14161]

Pathway: L-methionine biosynthesis via salvage pathway (amino-acid biosynthesis) in Rhodanobacter thiooxydans.
